L-proline biosynthesis in Myotis lucifugus

Class: Amino-acid biosynthesis. Proteins placed by automatic annotation (unreviewed entries).

Sub-pathway: L-glutamate 5-semialdehyde from L-glutamate
Step 2 of 2: glutamate-5-semialdehyde dehydrogenase (EC 1.2.1.41); glutamate 5-kinase (EC 2.7.2.11). Genes: ALDH18A1 (G1PHA7)
  L-glutamate 5-semialdehyde + phosphate + NADP(+) = L-glutamyl 5-phosphate + NADPH + H(+) [RHEA:19541]
  L-glutamate + ATP = L-glutamyl 5-phosphate + ADP [RHEA:14877]

Sub-pathway: L-glutamate 5-semialdehyde from L-ornithine
Step 1 of 1: ornithine aminotransferase (EC 2.6.1.13). Genes: ENSMLUG00000028284.1 (G1PZG4), ENSMLUG00000023446.1 (G1PZI3), ENSMLUG00000029897.1 (G1Q117), ENSMLUG00000030375.1 (G1Q7S1), ENSMLUG00000024408.1 (G1QDF0), ENSMLUG00000022820.1 (G1QFF4)
  a 2-oxocarboxylate + L-ornithine = L-glutamate 5-semialdehyde + an L-alpha-amino acid [RHEA:13877]
Step 1 of 1: ornithine aminotransferase (EC 2.6.1.13). Genes: OAT (G1P8E0), ENSMLUG00000027701.1 (G1Q331), ENSMLUG00000026651.1 (G1Q3J2), ENSMLUG00000025269.1 (G1Q3N2), ENSMLUG00000026494.1 (G1Q4A3), ENSMLUG00000028882.1 (G1QB63), ENSMLUG00000025357.1 (G1QCR6), ENSMLUG00000027292.1 (G1QE06), ENSMLUG00000026528.1 (G1QFD5), ENSMLUG00000028469.1 (G1QFJ7)
  a 2-oxocarboxylate + L-ornithine = L-glutamate 5-semialdehyde + an L-alpha-amino acid [RHEA:13877]
  L-ornithine + 2-oxoglutarate = L-glutamate 5-semialdehyde + L-glutamate [RHEA:25160]

Sub-pathway: L-proline from L-glutamate 5-semialdehyde
Step 1 of 1: pyrroline-5-carboxylate reductase (EC 1.5.1.2). Genes: PYCR2 (G1NUJ1), PYCR3 (G1PBJ2)
  L-proline + NADP(+) = (S)-1-pyrroline-5-carboxylate + NADPH + 2 H(+) [RHEA:14109]
  L-proline + NAD(+) = (S)-1-pyrroline-5-carboxylate + NADH + 2 H(+) [RHEA:14105]
